AGORA2 Eggerthella lenta 14A: CoA synthesis
Organism: Eggerthella lenta 14A
11 reactions and 22 genes.

- apoprotein + Coenzyme A → acyl carrier protein + proton + adenosine 3,5-bismonophosphate(4-) in the cytosol. acyl-carrier protein synthase (EC 2.7.8.7), encoded by (Eggerthella_lenta_14A.CDS.2553 or Eggerthella_lenta_14A.CDS.2553_CDS) or (Eggerthella_lenta_14A.CDS.116_CDS or Eggerthella_lenta_14A.CDS.116).
- 2-Dehydropantoate ⇌ 3-methyl-2-oxobutanoate + formaldehyde in the cytosol. 2 dehydropantoate formaldehyde lyase 3 methyl 2 oxobutanoate forming, encoded by Eggerthella_lenta_14A.CDS.3452 or Eggerthella_lenta_14A.CDS.3452_CDS.
- 3-methyl-2-oxobutanoate + Water + 5,10-Methylenetetrahydrofolate → 2-Dehydropantoate + 5,6,7,8-Tetrahydrofolate in the cytosol. 3-methyl-2-oxobutanoate hydroxymethyltransferase (EC 2.1.2.11), encoded by (Eggerthella_lenta_14A.CDS.1047 or Eggerthella_lenta_14A.CDS.1047_CDS) or (Eggerthella_lenta_14A.CDS.3452 or Eggerthella_lenta_14A.CDS.3452_CDS).
- 2-Dehydropantoate + proton + Nicotinamide adenine dinucleotide phosphate - reduced ⇌ Nicotinamide adenine dinucleotide phosphate + (R)-Pantoate in the cytosol. 2 dehydropantoate 2 reductase (EC 1.1.1.169), encoded by Eggerthella_lenta_14A.CDS.748 or Eggerthella_lenta_14A.CDS.748_CDS.
- beta-alanine + ATP + (R)-Pantoate → AMP + proton + (R)-Pantothenate + Diphosphate in the cytosol. pantothenate synthase (EC 6.3.2.1), encoded by Eggerthella_lenta_14A.CDS.1046_CDS or Eggerthella_lenta_14A.CDS.1046.
- ATP + (R)-Pantothenate → D-4-Phosphopantothenate + ADP + proton in the cytosol. Pantothenate Kinase (EC 2.7.1.33), encoded by Eggerthella_lenta_14A.CDS.1696_CDS or Eggerthella_lenta_14A.CDS.2684_CDS or Eggerthella_lenta_14A.CDS.1696 or Eggerthella_lenta_14A.CDS.2684.
- D-4-Phosphopantothenate + ATP + L-cysteine → N-((R)-4-Phosphopantothenoyl)-L-cysteine + AMP + proton + Diphosphate in the cytosol. Phosphopantothenate-Cysteine Ligase (EC 6.3.2.-, 6.3.2.5), encoded by Eggerthella_lenta_14A.CDS.3318 or Eggerthella_lenta_14A.CDS.3318_CDS.
- N-((R)-4-Phosphopantothenoyl)-L-cysteine + proton → Carbon dioxide + Pantetheine 4-phosphate in the cytosol. Phosphopantothenoylcysteine Decarboxylase (EC 4.1.1.36), encoded by (Eggerthella_lenta_14A.CDS.3318 or Eggerthella_lenta_14A.CDS.3318_CDS) and (Eggerthella_lenta_14A.CDS.3318_CDS or Eggerthella_lenta_14A.CDS.3318).
- ATP + proton + Pantetheine 4-phosphate → Dephospho-CoA + Diphosphate in the cytosol. Phosphopantetheine Adenylyltransferase (Ec 2.7.7.3), encoded by Eggerthella_lenta_14A.CDS.151 or Eggerthella_lenta_14A.CDS.151_CDS.
- ATP + Dephospho-CoA → ADP + Coenzyme A + proton in the cytosol. Dephospho Coenzyme A Kinase (EC 2.7.1.24), encoded by Eggerthella_lenta_14A.CDS.1002_CDS or Eggerthella_lenta_14A.CDS.1002.
- D-4-Phosphopantothenate + CTP + L-cysteine → N-((R)-4-Phosphopantothenoyl)-L-cysteine + CMP + proton + Diphosphate in the cytosol. (R)-4-Phosphopantothenate:L-Cysteine Ligase Ec:6.3.2.5, encoded by Eggerthella_lenta_14A.CDS.3318 or Eggerthella_lenta_14A.CDS.3318_CDS.